EMBL GEMs Salinicoccus luteus DSM 17002: Nucleotides and nucleic acids
Organism: Salinicoccus luteus DSM 17002
9 reactions and 2 genes.
The model file names no subsystems; reactions are grouped by the subsystem or pathway that their identifiers have in BiGG, VMH, KEGG or MetaCyc, so a group may be only a fragment of its pathway.

1. 3  nucleotidase  3  AMP (3NUCLE1), EC 3.1.3.6
   H2O + 3'-AMP -> Adenosine + Phosphate  (cytosol)
   Genes: WP_031546624.1

2. 3  nucleotidase  3  UMP (3NUCLE2), EC 3.1.3.6
   H2O + 3'-UMP -> Phosphate + Uridine  (cytosol)
   Genes: WP_031546624.1

3. 3  nucleotidase  3  cMP (3NUCLE3), EC 3.1.3.6
   H2O + 3'-cmp -> Cytidine + Phosphate  (cytosol)
   Genes: WP_031546624.1

4. 3  nucleotidase  guanosine 3  phosphate (3NUCLE4), EC 3.1.3.6
   H2O + 3'-GMP -> Guanosine + Phosphate  (cytosol)
   Genes: WP_031546624.1

5. NAD kinase  GTP (NADK1), EC 2.7.1.23
   GTP + NAD+ -> GDP + H+ + NADP+  (cytosol)
   Genes: WP_031544484.1

6. NAD kinase  dATP (NADK2), EC 2.7.1.23
   DATP + NAD+ -> DADP + H+ + NADP+  (cytosol)
   Genes: WP_031544484.1

7. NAD kinase  dGTP (NADK3), EC 2.7.1.23
   DGTP + NAD+ -> DGDP + H+ + NADP+  (cytosol)
   Genes: WP_031544484.1

8. NAD kinase  dCTP (NADK4), EC 2.7.1.23
   DCTP + NAD+ -> DCDP + H+ + NADP+  (cytosol)
   Genes: WP_031544484.1

9. NAD kinase  dTTP (NADK5), EC 2.7.1.23
   DTTP + NAD+ -> DTDP + H+ + NADP+  (cytosol)
   Genes: WP_031544484.1

Genes: WP_031546624.1, WP_031544484.1